# Oxidative phosphorylation - Esox lucius (northern pike)
KEGG pathway els00190
Organism: Esox lucius (northern pike) (Eukaryotes > Animals > Fishes > other Teleostei)
Genes are placed on KEGG's reference pathway by orthology. The organism may not use every step.
Class: Metabolism > Energy metabolism

Reactions:
* Succinate + Quinone => Fumarate + Hydroquinone. Quinone + Succinate <=> Hydroquinone + Fumarate (R02164, EC 1.3.5.1). Catalysed by succinate dehydrogenase (ubiquinone) flavoprotein subunit: sdha (105012561), 105016545; succinate dehydrogenase (ubiquinone) iron-sulfur subunit: sdhb (105017105); succinate dehydrogenase (ubiquinone) cytochrome b560 subunit: sdhc (105024551); succinate dehydrogenase (ubiquinone) membrane anchor subunit: sdhdb (105024040).
* Ubiquinone + NADH + H+ => Ubiquinol + NAD+. Ubiquinone + NADH + H+ + 4 H+ <=> Ubiquinol + NAD+ + 4 H+ (R11945, EC 7.1.1.2). Catalysed by NADH-ubiquinone oxidoreductase chain 1: ND1 (806647); NADH-ubiquinone oxidoreductase chain 2: ND2 (806646); NADH-ubiquinone oxidoreductase chain 3: ND3 (806654); NADH-ubiquinone oxidoreductase chain 4: ND4 (806645); NADH-ubiquinone oxidoreductase chain 4L: ND4L (806657); NADH-ubiquinone oxidoreductase chain 5: ND5 (806656); NADH-ubiquinone oxidoreductase chain 6: ND6 (806655); NADH dehydrogenase (ubiquinone) Fe-S protein 1: 105024759, ndufs1 (105019738); NADH dehydrogenase (ubiquinone) Fe-S protein 2: ndufs2 (105030963); NADH dehydrogenase (ubiquinone) Fe-S protein 3: ndufs3 (105017618); NADH dehydrogenase (ubiquinone) Fe-S protein 7: ndufs7 (105029298); NADH dehydrogenase (ubiquinone) Fe-S protein 8: ndufs8b (105028594), ndufs8a (105022883); NADH dehydrogenase (ubiquinone) flavoprotein 1: ndufv1 (105007525), 105018964; NADH dehydrogenase (ubiquinone) flavoprotein 2: ndufv2 (105025324).
* Ubiquinone + Succinate <=> Ubiquinol + Fumarate (R13223, EC 1.3.5.1). Catalysed by succinate dehydrogenase (ubiquinone) flavoprotein subunit: sdha, 105016545; succinate dehydrogenase (ubiquinone) iron-sulfur subunit: sdhb.

Other genes on the map:
* ndufs4 (105014557): NADH dehydrogenase [ubiquinone] iron-sulfur protein 4, mitochondrial [K03937]
* ndufs5 (105012770): NADH dehydrogenase [ubiquinone] iron-sulfur protein 5 [K03938]
* ndufs6 (105012401): NADH dehydrogenase [ubiquinone] iron-sulfur protein 6, mitochondrial [K03939]
* ndufv3 (105018793): NADH dehydrogenase [ubiquinone] flavoprotein 3, mitochondrial isoform X1 [K03944]
* ndufa1 (105025504): NADH dehydrogenase [ubiquinone] 1 alpha subcomplex subunit 1 [K03945]
* ndufa2 (105024635): NADH dehydrogenase [ubiquinone] 1 alpha subcomplex subunit 2 [K03946]
* ndufa3 (105018999): NADH dehydrogenase [ubiquinone] 1 alpha subcomplex subunit 3 [K03947]
* ndufa4l2 (105007909): NADH dehydrogenase [ubiquinone] 1 alpha subcomplex subunit 4-like 2 isoform X1 [K03948]
* coxfa4a (105012984): cytochrome c oxidase subunit NDUFA4 [K03948]
* ndufa4l2a (105026329): NADH dehydrogenase [ubiquinone] 1 alpha subcomplex subunit 4-like 2 [K03948]
* 105030294: cytochrome c oxidase subunit NDUFA4 [K03948]
* ndufa5 (105020139): NADH dehydrogenase [ubiquinone] 1 alpha subcomplex subunit 5 [K03949]
* ndufa6 (105025758): NADH dehydrogenase [ubiquinone] 1 alpha subcomplex subunit 6 [K03950]
* ndufa7 (105011435): NADH dehydrogenase [ubiquinone] 1 alpha subcomplex subunit 7 [K03951]
* 114839641: NADH dehydrogenase [ubiquinone] 1 alpha subcomplex subunit 7-like [K03951]
* ndufa8 (105014956): NADH dehydrogenase [ubiquinone] 1 alpha subcomplex subunit 8 [K03952]
* ndufa9a (105018235): NADH dehydrogenase [ubiquinone] 1 alpha subcomplex subunit 9, mitochondrial [K03953]
* ndufa10 (105006158): NADH dehydrogenase [ubiquinone] 1 alpha subcomplex subunit 10, mitochondrial [K03954]
* ndufab1b (105030721): acyl carrier protein, mitochondrial [K03955]
* ndufa11 (105011487): NADH dehydrogenase [ubiquinone] 1 alpha subcomplex subunit 11 [K03956]
* ndufa12 (105020280): NADH dehydrogenase [ubiquinone] 1 alpha subcomplex subunit 12 [K11352]
* ndufa13 (105020735): NADH dehydrogenase [ubiquinone] 1 alpha subcomplex subunit 13 [K11353]
* ndufb1 (105017559): NADH dehydrogenase [ubiquinone] 1 beta subcomplex subunit 1 [K03957]
* ndufb2 (105023412): NADH dehydrogenase [ubiquinone] 1 beta subcomplex subunit 2, mitochondrial isoform X1 [K03958]
* ndufb3 (105007831): NADH dehydrogenase [ubiquinone] 1 beta subcomplex subunit 3 [K03959]
* ndufb4 (105019624): NADH dehydrogenase [ubiquinone] 1 beta subcomplex subunit 4 [K03960]
* ndufb5 (105011346): NADH dehydrogenase [ubiquinone] 1 beta subcomplex subunit 5, mitochondrial [K03961]
* ndufb6 (105021053): NADH dehydrogenase [ubiquinone] 1 beta subcomplex subunit 6 [K03962]
* ndufb7 (105029731): NADH dehydrogenase [ubiquinone] 1 beta subcomplex subunit 7 [K03963]
* ndufb8 (105009195): NADH dehydrogenase [ubiquinone] 1 beta subcomplex subunit 8, mitochondrial [K03964]
* ndufb9 (105006982): NADH dehydrogenase [ubiquinone] 1 beta subcomplex subunit 9 [K03965]
* ndufb10 (105013118): NADH dehydrogenase [ubiquinone] 1 beta subcomplex subunit 10 [K03966]
* ndufb11 (105026929): NADH dehydrogenase [ubiquinone] 1 beta subcomplex subunit 11, mitochondrial [K11351]
* ndufc2 (105006590): NADH dehydrogenase (ubiquinone) 1, subcomplex unknown, 2, 14.5kDa [K03968]
* uqcrfs1 (105017601): cytochrome b-c1 complex subunit Rieske, mitochondrial [K00411; EC 7.1.1.8]
* CYTB (806648): cytochrome b [K00412]
* cyc1 (105029938): cytochrome c1, heme protein, mitochondrial [K00413]
* uqcrc1 (105017330): cytochrome b-c1 complex subunit 1, mitochondrial [K00414]
* uqcrc2b (105031505): cytochrome b-c1 complex subunit 2, mitochondrial [K00415]
* 105026146: cytochrome b-c1 complex subunit 2, mitochondrial-like [K00415]
* 105011436: cytochrome b-c1 complex subunit 6, mitochondrial [K00416]
* 105024100: cytochrome b-c1 complex subunit 6, mitochondrial [K00416]
* 114839654: cytochrome b-c1 complex subunit 6, mitochondrial-like [K00416]
* 105030274: cytochrome b-c1 complex subunit 7 isoform X2 [K00417]
* uqcrq (105026002): cytochrome b-c1 complex subunit 8 [K00418]
* uqcr10 (105027066): cytochrome b-c1 complex subunit 9 [K00419]
* 105011553: cytochrome b-c1 complex subunit 10-like isoform X2 [K00420]
* uqcr11 (105020559): cytochrome b-c1 complex subunit 10 [K00420]
* cox10 (105021168): protoheme IX farnesyltransferase, mitochondrial [K02257; EC 2.5.1.141]
* COX3 (806649): cytochrome c oxidase subunit III [K02262]
* COX1 (806651): cytochrome c oxidase subunit I [K02256; EC 7.1.1.9]
* COX2 (806650): cytochrome c oxidase subunit II [K02261]
* 105013758: cytochrome c oxidase subunit 4 isoform 2, mitochondrial-like [K02263]
* 105027304: cytochrome c oxidase subunit 4 isoform 1, mitochondrial-like [K02263]
* cox4i1 (105027278): cytochrome c oxidase subunit 4 isoform 1, mitochondrial [K02263]
* 105013757: cytochrome c oxidase subunit 4 isoform 2, mitochondrial-like isoform X1 [K02263]
* 105015703: cytochrome c oxidase subunit 5A, mitochondrial [K02264]
* 105018312: cytochrome c oxidase subunit 5A, mitochondrial [K02264]
* zgc:86599 (105015189): cytochrome c oxidase subunit Vb [K02265]
* cox5b (105028634): cytochrome c oxidase subunit Vb [K02265]
* 105014209: cytochrome c oxidase subunit 6A, mitochondrial [K02266]
* 105012956: cytochrome c oxidase subunit 6A, mitochondrial [K02266]
* 105024540: cytochrome c oxidase subunit 6B1 [K02267]
* 105019040: cytochrome c oxidase subunit 6B1 [K02267]
* 105025867: cytochrome c oxidase subunit 6B1-like isoform X1 [K02267]
* 105009024: cytochrome c oxidase subunit 6C-1 [K02268]
* 105030297: cytochrome c oxidase subunit 7A-related protein, mitochondrial [K02270]
* cox7a2l (105006094): cytochrome c oxidase subunit 7A-related protein, mitochondrial-like [K02270]
* 105017838: cytochrome c oxidase subunit 7A2, mitochondrial [K02270]
* cox7a1 (105024130): cytochrome c oxidase subunit 7A2, mitochondrial [K02270]
* 105015764: cytochrome c oxidase subunit 7A2, mitochondrial [K02270]
* 105014650: cytochrome c oxidase subunit 7C, mitochondrial [K02272]
* 105010905: cytochrome c oxidase subunit 8A, mitochondrial [K02273]
* 105018281: cytochrome c oxidase subunit 8B, mitochondrial [K02273]
* si:dkey-85n7.8 (105017667): cytochrome c oxidase subunit 8B, mitochondrial [K02273]
* cox11 (105027567): cytochrome c oxidase assembly protein COX11, mitochondrial isoform X1 [K02258]
* cox15 (105005795): cytochrome c oxidase assembly protein COX15 homolog isoform X2 [K02259; EC 1.17.99.9]
* 105016429: cytochrome c oxidase copper chaperone [K02260]
* cyc (105009094): cytochrome c [K08738]
* 105024767: cytochrome c [K08738]
* 105023666: cytochrome c iso-1/iso-2 [K08738]
* atp5f1a (105006104): ATP synthase subunit alpha, mitochondrial [K02132]
* 105014088: ATP synthase subunit alpha, mitochondrial [K02132]
* atp5f1b (105020032): ATP synthase subunit beta, mitochondrial [K02133; EC 7.1.2.2]
* atp5f1c (105028534): ATP synthase subunit gamma, mitochondrial [K02136]
* atp5f1d (105011527): ATP synthase subunit delta, mitochondrial [K02134]
* atp5f1e (105026334): ATP synthase subunit epsilon, mitochondrial [K02135]
* atp5po (105031204): ATP synthase subunit O, mitochondrial [K02137]
* ATP6 (806653): ATP synthase F0 subunit 6 [K02126]
* atp5pb (105013492): ATP synthase F(0) complex subunit B1, mitochondrial [K02127]
* atp5mc1 (105013262): ATP synthase F(0) complex subunit C3, mitochondrial [K02128]
* atp5mc3b (105007245): ATP synthase F(0) complex subunit C3, mitochondrial-like [K02128]
* atp5mc3a (105016219): ATP synthase F(0) complex subunit C3, mitochondrial [K02128]
* atp5pd (105029911): ATP synthase subunit d, mitochondrial [K02138]
* atp5meb (109616537): ATP synthase subunit e, mitochondrial [K02129]
* atp5mf (105031072): ATP synthase subunit f, mitochondrial [K02130]
* atp5mg (105010820): ATP synthase subunit g, mitochondrial [K02140]
* atp5pf (105006178): ATP synthase-coupling factor 6, mitochondrial [K02131]
* ATP8 (806652): ATP synthase F0 subunit 8 [K02125]
* 105027670: V-type proton ATPase catalytic subunit A [K02145; EC 7.1.2.2]
* atp6v1ab (105021970): V-type proton ATPase catalytic subunit A [K02145; EC 7.1.2.2]
* atp6v1b2a (105023224): V-type proton ATPase subunit B, brain isoform [K02147]
* atp6v1b2b (105015184): V-type proton ATPase subunit B, brain isoform [K02147]
* atp6v1c1a (105019208): V-type proton ATPase subunit C 1 isoform X1 [K02148]
* 105027720: V-type proton ATPase subunit C 1-A [K02148]
* atp6v1c2 (105023318): V-type proton ATPase subunit C 1-B-like [K02148]
* atp6v1d (105017698): V-type proton ATPase subunit D [K02149]
* atp6v1e1a (105018114): V-type proton ATPase subunit E 1 [K02150]
* atp6v1e1b (105030149): V-type proton ATPase subunit E 1 [K02150]
* atp6v1f (105020168): V-type proton ATPase subunit F [K02151]
* atp6v1g1 (105015130): V-type proton ATPase subunit G 1 [K02152]
* atp6v1h (105007143): V-type proton ATPase subunit H isoform X3 [K02144]
* 105029957: V-type proton ATPase 116 kDa subunit a [K02154]
* tcirg1a (105022890): V-type proton ATPase 116 kDa subunit a-like isoform X1 [K02154]
* atp6v0a1b (105028465): V-type proton ATPase 116 kDa subunit a isoform X1 [K02154]
* atp6v0a2b (105027010): V-type proton ATPase 116 kDa subunit a [K02154]
* atp6v0a2a (105014861): V-type proton ATPase 116 kDa subunit a isoform X1 [K02154]
* si:ch73-173p19.2 (105027317): V-type proton ATPase 116 kDa subunit a [K02154]
* atp6v0a1a (105013352): V-type proton ATPase 116 kDa subunit a isoform X1 [K02154]
* atp6v0ca (105012829): V-type proton ATPase 16 kDa proteolipid subunit [K02155]
* atp6v0cb (105030920): V-type proton ATPase 16 kDa proteolipid subunit [K02155]
* atp6v0b (105022693): V-type proton ATPase 21 kDa proteolipid subunit [K03661]
* 105030381: V-type proton ATPase subunit d 1 [K02146]
* atp6v0d1 (105025473): V-type proton ATPase subunit d 1 [K02146]
* 105011260: V-type proton ATPase subunit e 1 [K02153]
* atp6v0e2 (105012084): V-type proton ATPase subunit e 2 [K02153]
* atp6v0e1 (105024417): V-type proton ATPase subunit e 1 [K02153]
* atp6ap1b (105013582): V-type proton ATPase subunit S1 [K03662]
* atp6ap1a (105013507): V-type proton ATPase subunit S1 isoform X2 [K03662]
* atp4a (105019136): potassium-transporting ATPase alpha chain 1 [K01542; EC 7.2.2.19]
* atp4b (105020060): potassium-transporting ATPase subunit beta [K01543; EC 7.2.2.19]
* ppa1a (105009020): inorganic pyrophosphatase-like [K01507; EC 3.6.1.1]
* ppa1b (105021429): inorganic pyrophosphatase [K01507; EC 3.6.1.1]
* ppa2 (105021065): inorganic pyrophosphatase 2, mitochondrial [K01507; EC 3.6.1.1]
* lhpp (105009412): phospholysine phosphohistidine inorganic pyrophosphate phosphatase isoform X1 [K11725; EC 3.6.1.1, 3.1.3.-]

Compounds on the reference map, across all species:
H2O; ATP; NAD+; NADH; Oxygen; ADP; Orthophosphate; Diphosphate; Succinate; H+; Fumarate; Triphosphate

Modules complete in this genome:
* NADH:ubiquinone oxidoreductase, mitochondria (M00142)
* NADH dehydrogenase (ubiquinone) Fe-S protein/flavoprotein complex, mitochondria (M00143)
* NADH dehydrogenase (ubiquinone) 1 alpha subcomplex (M00146)
* Succinate dehydrogenase (ubiquinone) (M00148)
* Cytochrome bc1 complex respiratory unit (M00151)
* Cytochrome bc1 complex (M00152)
* Cytochrome c oxidase (M00154)
* F-type ATPase, eukaryotes (M00158)
* V-type ATPase, eukaryotes (M00160)
